7,8-dihydroneopterin triphosphate biosynthesis in Novosphingobium sediminicola

Class: Cofactor biosynthesis. Proteins placed by automatic annotation (unreviewed entries).

Sub-pathway: 7,8-dihydroneopterin triphosphate from GTP
Step 1 of 1: GTP cyclohydrolase I (EC 3.5.4.16). Genes: folE (GGR38_000593, A0A7W6G4W1), folE (GGR38_000384, A0A7W6G604)
  GTP + H2O = 7,8-dihydroneopterin 3'-triphosphate + formate + H(+) [RHEA:17473]
